Fe-Mo cofactor biosynthesis in Stutzerimonas kirkiae

Class: Cofactor biosynthesis. Proteins placed by automatic annotation (unreviewed entries).

Other members. Genes: nifB (DNJ96_03555, A0A4Q9RCC6), DNJ96_03690 (A0A4Q9RCU3), nifE (DNJ96_03685, A0A4V2KDD7)
